CTP biosynthesis via salvage pathway in Hahella chejuensis KCTC 2396

Class: Pyrimidine metabolism. Proteins placed by automatic annotation (unreviewed entries).

Sub-pathway: CTP from cytidine
Step 1 of 3: uridine/cytidine kinase (EC 2.7.1.48). Genes: udk (HCH_00098, Q2SQQ5)
  uridine + ATP = UMP + ADP + H(+) [RHEA:16825]
  cytidine + ATP = CMP + ADP + H(+) [RHEA:24674]
